Limonene and pinene degradation - Humibacter ginsenosidimutans
KEGG pathway huw00903
Organism: Humibacter ginsenosidimutans (Prokaryotes > Bacteria > Actinomycetota > Humibacter)
Projected from a reference pathway through KEGG orthologs, so not all of it need apply to this organism.
Only part of this genome's gene assignments is listed here.
Class: Metabolism > Metabolism of terpenoids and polyketides

## Reactions
Limonene-1,2-epoxide => Limonene-1,2-diol. Limonene-1,2-epoxide + H2O <=> Limonene-1,2-diol (R05784, EC 3.3.2.8). Catalysed by limonene-1,2-epoxide hydrolase: FPZ11_18585.
(4S)-Limonene-1,2-epoxide => (1R,2R,4S)-Limonene-1,2-diol. (4S)-Limonene-1,2-epoxide + H2O <=> (1R,2R,4S)-Limonene-1,2-diol (R09387, EC 3.3.2.8). Catalysed by limonene-1,2-epoxide hydrolase: FPZ11_18585.
